Cell cycle organisation > cytokinesis > cell-plate formation > alpha-AURORA kinase activator (TPXL2/3)
Hordeum vulgare, MapMan bin assignment (PLAZA 5.0)

Identifier: 13.4.2.2
Parent bin: Cell cycle organisation > cytokinesis > cell-plate formation

Genes assigned to this bin (1):
- Horvu_MOREX_7H01G067900
